A KEGG organism pathway
Organism: Allobosea vestrisii (Prokaryotes > Bacteria > Alphaproteobacteria > Allobosea)
The steps and any description are KEGG's general ones. This genome's genes are matched to them by orthology.

## Reaction sequence 1 (genes listed for only part of it)
1. Malonyl-[acyl-carrier protein] => Malonyl-[acp] methyl ester. Reaction R09543. No gene is listed for this step.
2. Malonyl-[acp] methyl ester => 3-Ketoglutaryl-[acp] methyl ester. Malonyl-[acp] methyl ester + Malonyl-[acyl-carrier protein] <=> 3-Ketoglutaryl-[acp] methyl ester + CO2 + Acyl-carrier protein (R10115, EC 2.3.1.179, 2.3.1.41). Catalysed by 3-oxoacyl-[acyl-carrier-protein] synthase I: fabB (QO058_19560); 3-oxoacyl-[acyl-carrier-protein] synthase II: fabF (QO058_04590), QO058_15685, QO058_15690.
3. 3-Ketoglutaryl-[acp] methyl ester => 3-Hydroxyglutaryl-[acp] methyl ester. 3-Ketoglutaryl-[acp] methyl ester + NADPH + H+ <=> 3-Hydroxyglutaryl-[acp] methyl ester + NADP+ (R10116, EC 1.1.1.100). Catalysed by 3-oxoacyl-[acyl-carrier protein] reductase: fabG (QO058_00395), QO058_05055, QO058_06145, QO058_07040, QO058_15695, QO058_18610, QO058_20165, QO058_20275.
4. 3-Hydroxyglutaryl-[acp] methyl ester => Enoylglutaryl-[acp] methyl ester. 3-Hydroxyglutaryl-[acp] methyl ester <=> Enoylglutaryl-[acp] methyl ester + H2O (R10117, EC 4.2.1.59). Catalysed by 3-hydroxyacyl-[acyl-carrier-protein] dehydratase: fabZ (QO058_01915), QO058_15680.
5. Enoylglutaryl-[acp] methyl ester => Glutaryl-[acp] methyl ester. Enoylglutaryl-[acp] methyl ester + NADPH + H+ <=> Glutaryl-[acp] methyl ester + NADP+ (R10118, EC 1.3.1.10). Catalysed by enoyl-[acyl-carrier protein] reductase I: fabI (QO058_12005), fabI (QO058_19575).
6. Glutaryl-[acp] methyl ester => 3-Ketopimeloyl-[acp] methyl ester. Glutaryl-[acp] methyl ester + Malonyl-[acyl-carrier protein] <=> 3-Ketopimeloyl-[acp] methyl ester + CO2 + Acyl-carrier protein (R10119, EC 2.3.1.179, 2.3.1.41). Catalysed by 3-oxoacyl-[acyl-carrier-protein] synthase I: fabB; 3-oxoacyl-[acyl-carrier-protein] synthase II: fabF, QO058_15685, QO058_15690.
7. 3-Ketopimeloyl-[acp] methyl ester => 3-Hydroxypimeloyl-[acp] methyl ester. 3-Ketopimeloyl-[acp] methyl ester + NADPH + H+ <=> 3-Hydroxypimeloyl-[acp] methyl ester + NADP+ (R10120, EC 1.1.1.100). Catalysed by 3-oxoacyl-[acyl-carrier protein] reductase: fabG, QO058_05055, QO058_06145, QO058_07040, QO058_15695, QO058_18610, QO058_20165, QO058_20275.
8. 3-Hydroxypimeloyl-[acp] methyl ester => Enoylpimeloyl-[acp] methyl ester. 3-Hydroxypimeloyl-[acp] methyl ester <=> Enoylpimeloyl-[acp] methyl ester + H2O (R10121, EC 4.2.1.59). Catalysed by 3-hydroxyacyl-[acyl-carrier-protein] dehydratase: fabZ, QO058_15680.
9. Enoylpimeloyl-[acp] methyl ester => Pimeloyl-[acyl-carrier protein] methyl ester. Enoylpimeloyl-[acp] methyl ester + NADPH + H+ <=> Pimeloyl-[acyl-carrier protein] methyl ester + NADP+ (R10122, EC 1.3.1.10). Catalysed by enoyl-[acyl-carrier protein] reductase I: fabI.
10. Pimeloyl-[acyl-carrier protein] methyl ester => Pimeloyl-[acyl-carrier protein]. Reaction R09725. No gene is listed for this step.

## Further reactions
  Biotin => Biotinyl-5'-AMP. ATP + Biotin <=> Diphosphate + Biotinyl-5'-AMP (R01074, EC 6.3.4.15). Catalysed by BirA family transcriptional regulator, biotin operon repressor / biotin---[acetyl-CoA-carboxylase] ligase: QO058_00270.
  Biotinyl-5'-AMP => Holo-[carboxylase]. Biotinyl-5'-AMP + Apo-[carboxylase] <=> AMP + Holo-[carboxylase] (R05145, EC 6.3.4.15). Catalysed by BirA family transcriptional regulator, biotin operon repressor / biotin---[acetyl-CoA-carboxylase] ligase: QO058_00270.
  Biotin sulfoxide => Biotin. Biotin sulfoxide + NADPH + H+ <=> Biotin + NADP+ + H2O (R10127, EC 1.-.-.-). Catalysed by biotin/methionine sulfoxide reductase: QO058_30775.

The pathway described above: Biotin metabolism - Allobosea vestrisii
KEGG pathway bves00780
Class: Metabolism > Metabolism of cofactors and vitamins

Biotin (vitamin H or vitamin B7) is the essential cofactor of biotin-dependent carboxylases, such as pyruvate carboxylase and acetyl-CoA carboxylase. Mammals cannot synthesize biotin, while in bacteria, fungi, and plants it is synthesized from pimelate thioester through different pathways. In E. coli and many organisms, pimelate thioester is derived from malonyl-ACP. The pathway starts with the methylation to malonyl-ACP methyl ester, followed by the fatty acid chain elongation cycle to form pimeloyl-ACP methyl ester, which is then demethylated to form pimeloyl-ACP. Pimeloyl-ACP is converted to biotin through the final four steps in the biotin bicyclic ring assembly, which are conserved among biotin-producing organisms. In B. subtilis, biotin is derived from pimeloyl-ACP formed by oxidative cleavage of long-chain acyl-ACPs. Some bacteria synthesize biotin from pimeloyl-CoA derived from pimelate. Biotin is covalently attached to biotin-dependent carboxylase by biotin protein ligase, also known as holocarboxylase synthase in mammals, to form an active holocarboxylase. After degradation of the biotinylated carboxylase into biocytin, it is further degraded by biotinidase to release free biotin, which is recycled in holocarboxylase synthesis. Biotin is catabolized by beta-oxidation of the valeric acid side chain or oxidation of sulfur in the heterocyclic ring.
